5-phospho-alpha-D-ribose 1-diphosphate biosynthesis in Roseovarius marisflavi

Class: Metabolic intermediate biosynthesis. Proteins placed by automatic annotation (unreviewed entries).

Sub-pathway: 5-phospho-alpha-D-ribose 1-diphosphate from D-ribose 5-phosphate (route I)
Step 1 of 1: ribose-phosphate diphosphokinase (EC 2.7.6.1). Genes: prs (SAMN05444414_106106, A0A1M6YD49)
  D-ribose 5-phosphate + ATP = 5-phospho-alpha-D-ribose 1-diphosphate + AMP + H(+) [RHEA:15609]
